Organism: Oryza sativa Japonica Group
Source: PlantRegMap
Method: promoter motif matches that lie in conserved elements or pass the FunTFBS conservation filter

Targets with a functional binding site (FunTFBS) (13):
LOC_Os02g12720, LOC_Os02g55220, LOC_Os04g47320, LOC_Os04g52870, LOC_Os06g05120, LOC_Os06g50380, LOC_Os08g11010, LOC_Os08g19990, LOC_Os08g37090, LOC_Os11g05830, LOC_Os11g08460, LOC_Os12g08020, LOC_Os12g30000

Targets with a motif in a conserved element (65):
LOC_Os04g54360, LOC_Os08g15312, LOC_Os02g41900, LOC_Os03g20490, LOC_Os08g06540, LOC_Os01g07670, LOC_Os08g21500, LOC_Os12g42570, LOC_Os01g51290, LOC_Os02g51280, LOC_Os09g10010, LOC_Os01g02130, LOC_Os11g38790, LOC_Os10g21308, LOC_Os02g57520, LOC_Os12g40010, LOC_Os10g27280, LOC_Os09g11900, LOC_Os12g15980, LOC_Os01g52214, LOC_Os10g20610, LOC_Os12g41600, LOC_Os04g53700, LOC_Os01g70410, LOC_Os11g39810,
LOC_Os06g39718, LOC_Os02g42440, LOC_Os10g42754, LOC_Os01g58870, LOC_Os08g11660, LOC_Os07g34940, LOC_Os09g28000, LOC_Os03g22020, LOC_Os06g51460, LOC_Os07g46720, LOC_Os07g18820, LOC_Os10g10149, LOC_Os06g51524, LOC_Os02g24250, LOC_Os10g33050, LOC_Os01g08340, LOC_Os08g40530, LOC_Os07g42200, LOC_Os12g08210, LOC_Os11g23200, LOC_Os12g37160, LOC_Os10g34704, LOC_Os02g35310, LOC_Os02g26900, LOC_Os01g58760,
LOC_Os02g01790, LOC_Os03g18300, LOC_Os07g08000, LOC_Os11g41540, LOC_Os08g25890, LOC_Os06g39880, LOC_Os03g02020, LOC_Os01g39190, LOC_Os04g21340, LOC_Os08g11320, LOC_Os04g56370, LOC_Os08g13910, LOC_Os02g44235, LOC_Os08g13360, LOC_Os03g12110

Regulon: LOC_Os04g39470 targets
Family: MYB
